Triacylglycerol biosynthesis in Amycolatopsis saalfeldensis

Class: Glycerolipid metabolism. Proteins placed by automatic annotation (unreviewed entries).

Member: diacylglycerol O-acyltransferase (EC 2.3.1.20). Genes: SAMN04489732_101473 (A0A1H8QT86), SAMN04489732_101566 (A0A1H8R087), SAMN04489732_10694 (A0A1H8WZE2), SAMN04489732_106276 (A0A1H8X4U0)
  an acyl-CoA + a 1,2-diacyl-sn-glycerol = a triacyl-sn-glycerol + CoA [RHEA:10868]
